A KEGG organism pathway
Organism: Bradyrhizobium amphicarpaeae (Prokaryotes > Bacteria > Alphaproteobacteria > Bradyrhizobium)
The steps and any description are KEGG's general ones. This genome's genes are matched to them by orthology.

Reaction sequence 1
1. Oxaloacetate => Phosphoenolpyruvate. ATP + Oxaloacetate <=> ADP + Phosphoenolpyruvate + CO2 (R00341, EC 4.1.1.49). Catalysed by phosphoenolpyruvate carboxykinase (ATP): CIT40_02120.
2. Phosphoenolpyruvate <=> 2-Phospho-D-glycerate. 2-Phospho-D-glycerate <=> Phosphoenolpyruvate + H2O (R00658, EC 4.2.1.11). Catalysed by enolase 1/2/3: eno (CIT40_16445).
3. 2-Phospho-D-glycerate <=> 3-Phospho-D-glycerate (R01518, EC 5.4.2.11). Catalysed by 2,3-bisphosphoglycerate-dependent phosphoglycerate mutase: CIT40_32010.
4. 3-Phospho-D-glycerate <=> 3-Phospho-D-glyceroyl phosphate. ATP + 3-Phospho-D-glycerate <=> ADP + 3-Phospho-D-glyceroyl phosphate (R01512, EC 2.7.2.3). Catalysed by phosphoglycerate kinase: CIT40_27460.
5. 3-Phospho-D-glyceroyl phosphate <=> D-Glyceraldehyde 3-phosphate. D-Glyceraldehyde 3-phosphate + Orthophosphate + NAD+ <=> 3-Phospho-D-glyceroyl phosphate + NADH + H+ (R01061, EC 1.2.1.12). Catalysed by glyceraldehyde 3-phosphate dehydrogenase (phosphorylating): gap (CIT40_27455).
6. D-Glyceraldehyde 3-phosphate <=> Glycerone phosphate (R01015, EC 5.3.1.1). Catalysed by triosephosphate isomerase (TIM): tpiA (CIT40_16490).
7. Glycerone phosphate + D-Glyceraldehyde 3-phosphate <=> D-Fructose 1,6-bisphosphate. D-Fructose 1,6-bisphosphate <=> Glycerone phosphate + D-Glyceraldehyde 3-phosphate (R01068, EC 4.1.2.13). Catalysed by fructose-bisphosphate aldolase, class I: CIT40_27470; fructose-bisphosphate aldolase, class II: fba (CIT40_07445), fba (CIT40_27465).
8. D-Fructose 1,6-bisphosphate => D-Fructose 6-phosphate. D-Fructose 1,6-bisphosphate + H2O <=> D-Fructose 6-phosphate + Orthophosphate (R00762, EC 3.1.3.11). Catalysed by fructose-1,6-bisphosphatase I: CIT40_07430; fructose-1,6-bisphosphatase II / sedoheptulose-1,7-bisphosphatase: glpX (CIT40_14375).

Reaction sequence 2
1. Pyruvate + Thiamin diphosphate => 2-(alpha-Hydroxyethyl)thiamine diphosphate. Pyruvate + Thiamin diphosphate <=> 2-(alpha-Hydroxyethyl)thiamine diphosphate + CO2 (R00014, EC 1.2.4.1). Catalysed by pyruvate dehydrogenase E1 component subunit alpha: pdhA (CIT40_16400); pyruvate dehydrogenase E1 component subunit beta: CIT40_16395; pyruvate dehydrogenase E1 component: CIT40_08590.
2. 2-(alpha-Hydroxyethyl)thiamine diphosphate + Enzyme N6-(lipoyl)lysine <=> [Dihydrolipoyllysine-residue acetyltransferase] S-acetyldihydrolipoyllysine + Thiamin diphosphate (R03270, EC 1.2.4.1). Catalysed by pyruvate dehydrogenase E1 component subunit alpha: pdhA; pyruvate dehydrogenase E1 component subunit beta: CIT40_16395; pyruvate dehydrogenase E1 component: CIT40_08590.
3. [Dihydrolipoyllysine-residue acetyltransferase] S-acetyldihydrolipoyllysine <=> Acetyl-CoA + Enzyme N6-(dihydrolipoyl)lysine. Acetyl-CoA + Enzyme N6-(dihydrolipoyl)lysine <=> CoA + [Dihydrolipoyllysine-residue acetyltransferase] S-acetyldihydrolipoyllysine (R02569, EC 2.3.1.12). Catalysed by pyruvate dehydrogenase E2 component (dihydrolipoyllysine-residue acetyltransferase): CIT40_16380.
Alternative to steps 1-3: Pyruvate => Acetyl-CoA. Pyruvate + CoA + NAD+ <=> Acetyl-CoA + CO2 + NADH + H+ (R00209, EC 1.2.1.104). Catalysed by pyruvate dehydrogenase E1 component subunit alpha: pdhA; pyruvate dehydrogenase E1 component subunit beta: CIT40_16395; pyruvate dehydrogenase E1 component: CIT40_08590; dihydrolipoyl dehydrogenase: lpdA (CIT40_00170), lpdA (CIT40_16370); pyruvate dehydrogenase E2 component (dihydrolipoyllysine-residue acetyltransferase): CIT40_16380. Alternatively: 2 Reduced ferredoxin + Acetyl-CoA + CO2 + 2 H+ <=> 2 Oxidized ferredoxin + Pyruvate + CoA (R01196, EC 1.2.7.11). Catalysed by 2-oxoglutarate/2-oxoacid ferredoxin oxidoreductase subunit alpha: CIT40_25560; 2-oxoglutarate/2-oxoacid ferredoxin oxidoreductase subunit beta: CIT40_25570.
4. Enzyme N6-(dihydrolipoyl)lysine <=> Enzyme N6-(lipoyl)lysine. Enzyme N6-(dihydrolipoyl)lysine + NAD+ <=> Enzyme N6-(lipoyl)lysine + NADH + H+ (R07618, EC 1.8.1.4). Catalysed by dihydrolipoyl dehydrogenase: lpdA.

Reaction sequence 3 (genes listed for only part of it)
1. alpha-D-Glucose => alpha-D-Glucose 6-phosphate. ATP + alpha-D-Glucose <=> ADP + alpha-D-Glucose 6-phosphate (R01786, EC 2.7.1.2). Catalysed by glucokinase: glk (CIT40_15505).
2. alpha-D-Glucose 6-phosphate <=> D-Fructose 6-phosphate (R13199, EC 5.3.1.9). Catalysed by transaldolase / glucose-6-phosphate isomerase: CIT40_25625.
3. D-Fructose 6-phosphate => D-Fructose 1,6-bisphosphate. Reaction R00756 or R05805. No gene is listed for this step.
4. D-Fructose 1,6-bisphosphate <=> Glycerone phosphate + D-Glyceraldehyde 3-phosphate. Reaction R01068 (CIT40_27470, fba), as in step 7 of reaction sequence 1.
5. Glycerone phosphate <=> D-Glyceraldehyde 3-phosphate. Reaction R01015 (tpiA), as in step 6 of reaction sequence 1.
6. D-Glyceraldehyde 3-phosphate <=> 3-Phospho-D-glyceroyl phosphate. Reaction R01061 (gap), as in step 5 of reaction sequence 1.
7. 3-Phospho-D-glyceroyl phosphate <=> 3-Phospho-D-glycerate. Reaction R01512 (CIT40_27460), as in step 4 of reaction sequence 1.
8. 3-Phospho-D-glycerate <=> 2-Phospho-D-glycerate. Reaction R01518 (CIT40_32010), as in step 3 of reaction sequence 1.
9. 2-Phospho-D-glycerate <=> Phosphoenolpyruvate. Reaction R00658 (eno), as in step 2 of reaction sequence 1.
10. Phosphoenolpyruvate => Pyruvate. ATP + Pyruvate <=> ADP + Phosphoenolpyruvate (R00200, EC 2.7.1.40). Catalysed by pyruvate kinase: pyk (CIT40_26965).

Further reactions
alpha-D-Glucose <=> beta-D-Glucose (R01602, EC 5.1.3.3). Catalysed by aldose 1-epimerase: CIT40_10575.
beta-D-Glucose => beta-D-Glucose 6-phosphate. ATP + beta-D-Glucose <=> ADP + beta-D-Glucose 6-phosphate (R01600, EC 2.7.1.2). Catalysed by glucokinase: glk.
alpha-D-Glucose 6-phosphate <=> beta-D-Glucose 6-phosphate (R02739, EC 5.3.1.9). Catalysed by transaldolase / glucose-6-phosphate isomerase: CIT40_25625.
alpha-D-Glucose 6-phosphate <=> beta-D-Fructose 6-phosphate (R02740, EC 5.3.1.9). Catalysed by transaldolase / glucose-6-phosphate isomerase: CIT40_25625.
Pyruvate <=> Phosphoenolpyruvate. ATP + Pyruvate + Orthophosphate <=> AMP + Phosphoenolpyruvate + Diphosphate (R00206, EC 2.7.9.1). Catalysed by pyruvate, orthophosphate dikinase: CIT40_07060, ppdK (CIT40_07185).
Acetate => Acetyl-CoA. ATP + Acetate + CoA <=> AMP + Diphosphate + Acetyl-CoA (R00235, EC 6.2.1.1). Catalysed by acetyl-CoA synthetase: CIT40_04665, CIT40_12475, acs (CIT40_32600).
Acetaldehyde <=> Acetate. Acetaldehyde + NAD+ + H2O <=> Acetate + NADH + H+ (R00710, EC 1.2.1.3). Catalysed by aldehyde dehydrogenase (NAD+): CIT40_03445, CIT40_08595.
Acetaldehyde <=> Acetate. Acetaldehyde + NADP+ + H2O <=> Acetate + NADPH + H+ (R00711, EC 1.2.1.-). Catalysed by aldehyde dehydrogenase: adh (CIT40_16405).
Ethanol <=> Acetaldehyde. Ethanol + NAD+ <=> Acetaldehyde + NADH + H+ (R00754, EC 1.1.1.1). Catalysed by S-(hydroxymethyl)glutathione dehydrogenase / alcohol dehydrogenase: CIT40_23250, CIT40_28425, CIT40_29380; alcohol dehydrogenase, propanol-preferring: CIT40_08425, CIT40_13230, adhP (CIT40_20290), CIT40_22325.
D-Glucose 1-phosphate => alpha-D-Glucose. D-Glucose 1-phosphate + H2O <=> alpha-D-Glucose + Orthophosphate (R00947, EC 3.1.3.10). Catalysed by glucose-1-phosphatase: CIT40_02660, CIT40_16540.
D-Glucose 1-phosphate <=> alpha-D-Glucose 6-phosphate (R00959, EC 5.4.2.2). Catalysed by phosphoglucomutase: pgm (CIT40_06445); phosphomannomutase / phosphoglucomutase: CIT40_29635.
Ethanol <=> Acetaldehyde. Ethanol + 2 Ferricytochrome c <=> 2 Ferrocytochrome c + Acetaldehyde + 2 H+ (R05198, EC 1.1.2.8). Catalysed by alcohol dehydrogenase (cytochrome c): CIT40_23210, CIT40_23275.

Compounds on the reference map, across all species
Pyruvate; Acetyl-CoA; D-Glucose; Acetate; Oxaloacetate; Thiamin diphosphate; Phosphoenolpyruvate; Acetaldehyde; D-Fructose 6-phosphate; D-Glucose 1-phosphate; Glycerone phosphate; D-Glyceraldehyde 3-phosphate; (S)-Lactate; 3-Phospho-D-glycerate; beta-D-Glucose; 3-Phospho-D-glyceroyl phosphate; alpha-D-Glucose; D-Fructose 1,6-bisphosphate; Ethanol; 2-Phospho-D-glycerate; alpha-D-Glucose 6-phosphate; 2,3-Bisphospho-D-glycerate; beta-D-Glucose 6-phosphate; Salicin; 2-(alpha-Hydroxyethyl)thiamine diphosphate; Arbutin; Arbutin 6-phosphate; Salicin 6-phosphate; Enzyme N6-(lipoyl)lysine; Enzyme N6-(dihydrolipoyl)lysine; [Dihydrolipoyllysine-residue acetyltransferase] S-acetyldihydrolipoyllysine

Name of this pathway: Glycolysis / Gluconeogenesis - Bradyrhizobium amphicarpaeae
KEGG pathway brq00010
Class: Metabolism > Carbohydrate metabolism

Glycolysis is the process of converting glucose into pyruvate and generating small amounts of ATP (energy) and NADH (reducing power). It is a central pathway that produces important precursor metabolites: six-carbon compounds of glucose-6P and fructose-6P and three-carbon compounds of glycerone-P, glyceraldehyde-3P, glycerate-3P, phosphoenolpyruvate, and pyruvate. Acetyl-CoA, another important precursor metabolite, is produced by oxidative decarboxylation of pyruvate. When the enzyme genes of this pathway are examined in completely sequenced genomes, the reaction steps of three-carbon compounds from glycerone-P to pyruvate form a conserved core module, which is found in almost all organisms and which sometimes contains operon structures in bacterial genomes. Gluconeogenesis is a synthesis pathway of glucose from noncarbohydrate precursors. It is essentially a reversal of glycolysis with minor variations of alternative paths.

Modules complete in this genome
Glycolysis, core module involving three-carbon compounds (M00002)
Gluconeogenesis, oxaloacetate => fructose-6P (M00003)
Pyruvate oxidation, pyruvate => acetyl-CoA (M00307)

Related pathways
Citrate cycle (TCA cycle); Pentose phosphate pathway; Starch and sucrose metabolism; Pyruvate metabolism; Propanoate metabolism; Carbon fixation by Calvin cycle
